Phosphatidylglycerol biosynthesis in Atopostipes suicloacalis DSM 15692

Class: Phospholipid metabolism. Proteins placed by automatic annotation (unreviewed entries).

Sub-pathway: phosphatidylglycerol from CDP-diacylglycerol
Step 1 of 2: CDP-diacylglycerol--glycerol-3-phosphate 1-phosphatidyltransferase (EC 2.7.8.5). Genes: SAMN02745249_00400 (A0A1M4TD58), SAMN02745249_01741 (A0A1M4YNQ4)
  a CDP-1,2-diacyl-sn-glycerol + sn-glycerol 3-phosphate = a 1,2-diacyl-sn-glycero-3-phospho-(1'-sn-glycero-3'-phosphate) + CMP + H(+) [RHEA:12593]
